CTP biosynthesis via de novo pathway in Izhakiella australiensis

Class: Pyrimidine metabolism. Proteins placed by automatic annotation (unreviewed entries).

Sub-pathway: UDP from UMP (UMPK route)
Step 1 of 1: UMP kinase (EC 2.7.4.22). Genes: pyrH (BTJ39_10575, A0A1S8YLI0)
  UMP + ATP = UDP + ADP [RHEA:24400]

Sub-pathway: CTP from UDP
Step 2 of 2: CTP synthase (glutamine hydrolyzing) (EC 6.3.4.2). Genes: pyrG (BTJ39_13255, A0A1S8YKZ8)
  UTP + L-glutamine + ATP + H2O = CTP + L-glutamate + ADP + phosphate + 2 H(+) [RHEA:26426]
  UTP + NH4(+) + ATP = CTP + ADP + phosphate + 2 H(+) [RHEA:16597]
  L-glutamine + H2O = L-glutamate + NH4(+) [RHEA:15889]
